Organism: Granulibacter bethesdensis CGDNIH1. Proteins placed by automatic annotation (unreviewed entries).

Member: anhydro-N-acetylmuramic acid kinase (EC 2.7.1.170). Genes: anmK (GbCGDNIH1_1947, Q0BQQ8)
  1,6-anhydro-N-acetyl-beta-muramate + ATP + H2O = N-acetyl-D-muramate 6-phosphate + ADP + H(+) [RHEA:24952]

Pathway: peptidoglycan recycling (cell wall biogenesis) in Granulibacter bethesdensis CGDNIH1.
